Guanine degradation in Pikeienuella piscinae

Class: Purine metabolism. Proteins placed by automatic annotation (unreviewed entries).

Sub-pathway: xanthine from guanine
Step 1 of 1: guanine deaminase (EC 3.5.4.3). Genes: guaD (G5B40_04680, A0A7L5BSV4)
  guanine + H2O + H(+) = xanthine + NH4(+) [RHEA:14665]
